Klhdc3
Organism: Mus musculus (translated from human by orthology)
Identifier: A0A0R4J0W0

Regulation collected from pathway and interaction resources:
Binding partners, no direction known: Cul2 [HINT, IntAct; PMID 21145461, 33961781]